CRISPR-Cas system in Halorussus pelagicus RC-68

Genome GCF_004087835.1 (Euryarchaeota); 13 of 46 orthologous groups present.

- Cas3, CRISPR-Cas type I system-associated endonuclease/helicase Cas3 (COG1203): EP007_RS14275 (WP_128478290.1, 905 aa)
- Cas2, CRISPR/Cas system-associated endoribonuclease Cas2 (COG1343): EP007_RS14290 (WP_128478293.1, 87 aa), EP007_RS16990 (WP_128478961.1, 90 aa), EP007_RS17105 (WP_128478982.1, 85 aa)
- Cas4, CRISPR/Cas system-associated exonuclease Cas4, RecB family (COG1468): EP007_RS06705 (WP_128476915.1, 222 aa), EP007_RS14280 (WP_243700489.1, 156 aa), EP007_RS17000 (WP_128478963.1, 202 aa)
- Cas1, CRISPR-Cas system-associated integrase Cas1 (COG1518): EP007_RS14285 (WP_128478292.1, 330 aa), EP007_RS16995 (WP_128478962.1, 331 aa), EP007_RS17110 (WP_128478983.1, 136 aa)
- Cas6, CRISPR/Cas system endoribonuclease Cas6, RAMP superfamily (COG1583): EP007_RS14255 (WP_128478286.1, 257 aa)
- Cas5, CRISPR/Cas system-associated protein Cas5, RAMP superfamily (COG1688): EP007_RS14270 (WP_128478289.1, 273 aa)
- Csa3, CRISPR-associated protein Csa3, CARF domain (COG3415): EP007_RS16205 (WP_128478805.1, 141 aa)
- Cas7, CRISPR-Cas system type I effector complex subunit Cas7,  RAMP superfamily (COG3649): EP007_RS14265 (WP_128478288.1, 345 aa)
- Cas6a, CRISPR/Cas system endoribonuclease Cas6, RAMP superfamily (COG5551): EP007_RS17025 (WP_128478968.1, 276 aa)
- Cas10d, CRISPR-Cas system type I-D effector complex large subunit Cas10d/Csc3, contains HD superfamily nuclease domain (COG5930): EP007_RS17020 (WP_128478967.1, 966 aa)
- Cas8b1, CRISPR-Cas system type I-B effector complex large subunit Cas8b1 (COG5938): EP007_RS14260 (WP_128478287.1, 697 aa)
- Csc1gr5, CRISPR-Cas system type I-D effector complex subunit Csc1, RAMP superfamily Cas5 group (COG5947): EP007_RS17010 (WP_128478965.1, 245 aa)
- Csc2gr7, CRISPR-Cas system type I-D effector complex subunit Csc2, RAMP superfamily Cas7 group (COG5948): EP007_RS17015 (WP_128478966.1, 327 aa)
Not found in this genome: Csm5 (COG1332), Cmr4 (COG1336), Csm3 (COG1337), Cas10 (COG1353), Cmr1 (COG1367), Csm2 (COG1421), Csx1 (COG1517), Csm4 (COG1567), Cmr6 (COG1604), Cmr3 (COG1769), Cas7 (COG1857), Cas3 (COG2254), Cmr5 (COG3337), Cas9 (COG3513), Csm6 (COG4006), Cas4 (COG4343), Cas12a (COG5931), Cas3f (COG5932), Cas5f (COG5933), Cas6e (COG5934), Cas6f (COG5935), Cas7f (COG5936), Cas8a4 (COG5937), Cas8b2 (COG5939), Cas8b3 (COG5940), Cas8c (COG5941), Cas8e (COG5942), Cas8f (COG5943), Cas8g1 (COG5944), Csb1gr7 (COG5945), Csb5gr5 (COG5946), Cse2gr11 (COG5949), Csx10gr5 (COG5950)
